Organism: Tarenaya hassleriana
Source: MapMan bin assignment (PLAZA 5.0)

Genes assigned to this bin (1):
- THA.LOC104807582

MapMan bin: Coenzyme metabolism > chlorophyll metabolism > chlorophyll catabolism > PAO-phyllobilin pathway > red chlorophyll catabolite reductase (RCCR)
Identifier: 7.13.2.5.4
Parent bin: Coenzyme metabolism > chlorophyll metabolism > chlorophyll catabolism > PAO-phyllobilin pathway
